Pathway: Selenocompound metabolism - Setaria italica (foxtail millet)
KEGG pathway sita00450
Organism: Setaria italica (foxtail millet) (Eukaryotes > Plants > Monocots > Grass family)
Projected from a reference pathway through KEGG orthologs, so not all of it need apply to this organism.
Class: Metabolism > Metabolism of other amino acids

[Reactions]
  L-Selenocysteine => L-Alanine + Hydrogen selenide. L-Selenocysteine + Reduced acceptor <=> Hydrogen selenide + L-Alanine + Acceptor (R03599, EC 4.4.1.16). Catalysed by cysteine desulfurase / selenocysteine lyase: 101761515.
  Selenate => Adenylyl selenate. ATP + Selenate <=> Diphosphate + Adenylyl selenate (R04929, EC 2.7.7.4). Catalysed by 3'-phosphoadenosine 5'-phosphosulfate synthase: 101782525, 101785436.
  L-Selenocysteine => L-Selenocystathionine. O-Phosphorylhomoserine + L-Selenocysteine <=> L-Selenocystathionine + Orthophosphate (R04944, EC 2.5.1.48). Catalysed by cystathionine gamma-synthase: 101760683, 101776607, 101759864.
  L-Selenocystathionine => Selenohomocysteine. L-Selenocystathionine + H2O <=> Selenohomocysteine + Ammonia + Pyruvate (R04941, EC 4.4.1.13). Catalysed by cysteine-S-conjugate beta-lyase: 101767849.
  Selenohomocysteine => L-Selenomethionine. Selenohomocysteine + 5-Methyltetrahydropteroyltri-L-glutamate <=> L-Selenomethionine + Tetrahydropteroyltri-L-glutamate (R09365, EC 2.1.1.14). Catalysed by 5-methyltetrahydropteroyltriglutamate--homocysteine methyltransferase: 101772515, 101760389.
  L-Selenomethionine => Methaneselenol. L-Selenomethionine + H2O <=> Methaneselenol + Ammonia + 2-Oxobutanoate (R04770, EC 4.4.1.11). Catalysed by methionine-gamma-lyase: 101759989.
  L-Selenomethionine <=> Se-Methylselenomethionine. S-Adenosyl-L-methionine + L-Selenomethionine <=> S-Adenosyl-L-homocysteine + Se-Methylselenomethionine (R04772, EC 2.1.1.12). Catalysed by methionine S-methyltransferase: 101760501.
  L-Selenomethionine => Selenomethionyl-tRNA(Met). ATP + L-Selenomethionine + tRNA(Met) <=> AMP + Diphosphate + Selenomethionyl-tRNA(Met) (R04773, EC 6.1.1.10). Catalysed by methionyl-tRNA synthetase: 101754242, 101786857, 101770288, 101760006.
  L-Selenocysteine => L-Selenocystathionine. O-Succinyl-L-homoserine + L-Selenocysteine <=> L-Selenocystathionine + Succinate (R04946, EC 2.5.1.48). Catalysed by cystathionine gamma-synthase: 101760683, 101776607, 101759864.
  Selenite => Hydrogen selenide. Hydrogen selenide + 3 NADP+ + 3 H2O <=> Selenite + 3 NADPH + 5 H+ (R03596, EC 1.8.1.9). Catalysed by thioredoxin reductase (NADPH): 101776655, 101760900, 101755955.
  Methylselenic acid => Methaneselenol. 2 NADPH + 2 H+ + Methylselenic acid <=> 2 NADP+ + 2 H2O + Methaneselenol (R09372, EC 1.8.1.9). Catalysed by thioredoxin reductase (NADPH): 101776655, 101760900, 101755955.
